L-leucine biosynthesis in Jeotgalicoccus meleagridis

Class: Amino-acid biosynthesis. Proteins placed by automatic annotation (unreviewed entries).

Sub-pathway: L-leucine from 3-methyl-2-oxobutanoate
Step 1 of 4: 2-isopropylmalate synthase (EC 2.3.3.13). Genes: leuA (JEODO184_01695, A0A6V7RM95)
  3-methyl-2-oxobutanoate + acetyl-CoA + H2O = (2S)-2-isopropylmalate + CoA + H(+) [RHEA:21524]
Step 2 of 4: 3-isopropylmalate dehydratase (EC 4.2.1.33). Genes: leuD (JEODO184_01692, A0A6V7RNZ3), leuC (JEODO184_01693, A0A6V7RPG3)
  (2R,3S)-3-isopropylmalate = (2S)-2-isopropylmalate [RHEA:32287]
Step 3 of 4: 3-isopropylmalate dehydrogenase (EC 1.1.1.85). Genes: leuB (JEODO184_01694, A0A6V7RMT6)
  (2R,3S)-3-isopropylmalate + NAD(+) = 4-methyl-2-oxopentanoate + CO2 + NADH [RHEA:32271]
Step 4 of 4: branched-chain-amino-acid transaminase (EC 2.6.1.42). Genes: ilvE (JEODO184_00569, A0A6V7RAN6)
  L-leucine + 2-oxoglutarate = 4-methyl-2-oxopentanoate + L-glutamate [RHEA:18321]
  L-valine + 2-oxoglutarate = 3-methyl-2-oxobutanoate + L-glutamate [RHEA:24813]
  L-isoleucine + 2-oxoglutarate = (S)-3-methyl-2-oxopentanoate + L-glutamate [RHEA:24801]
